One subsystem of EMBL GEMs Lysobacter spongiicola DSM 21749, a genome-scale metabolic model of Lysobacter spongiicola DSM 21749: 23 reactions and 16 genes.
The model file names no subsystems; reactions are grouped by the subsystem or pathway that their identifiers have in BiGG, VMH, KEGG or MetaCyc, so a group may be only a fragment of its pathway.

1. 3-methylbutanoic acid transport via diffusion (extracellular to periplasm)
   3-Methylbutanoic acid [extracellular space] ⇌ 3-Methylbutanoic acid [periplasm]
   Genes: WP_078756989.1 or WP_078758168.1

2. 4-hydroxybenzaldehyde transport via diffusion (extracellular to periplasm)
   4-Hydroxybenzaldehyde [extracellular space] ⇌ 4-Hydroxybenzaldehyde [periplasm]
   Genes: WP_078756989.1 or WP_078758168.1

3. Arsenate transporter (extracellular to periplasm)
   Arsenate [extracellular space] ⇌ Arsenate [periplasm]
   Genes: WP_078756989.1 or WP_078758168.1

4. Benzaldehyde transport via diffusion (Extra-organism to periplasm)
   Benzaldehyde [periplasm] ⇌ Benzaldehyde [extracellular space]
   Genes: WP_078756989.1 or WP_078758168.1

5. Fatty acid (dodecanoate) transport via facilitated irreversible diffusion (extracellular to periplasm)
   Dodecanoate (n-C12:0) [extracellular space] → Dodecanoate (n-C12:0) [periplasm]
   Genes: WP_078758815.1

6. Fe-enterobactin transport via ton system (extracellular)
   Fe-enterobactin [extracellular space] + H+ [periplasm] → H+ [cytosol] + Fe-enterobactin [periplasm]
   Genes: (WP_078758015.1 and WP_078758027.1 and WP_078758421.1) or (WP_078758027.1 and WP_078758421.1 and WP_078758432.1 and WP_078759058.1) or (WP_078758028.1 and WP_078758421.1 and WP_078758432.1 and WP_078759058.1) or (WP_078758028.1 and WP_078758421.1 and WP_078758693.1 and WP_078759058.1)

7. Guanine transport via diffusion (extracellular to periplasm)
   Guanine [extracellular space] ⇌ Guanine [periplasm]
   Genes: WP_078756989.1 or WP_078758168.1

8. Hexadecanoate transport via facilitated irreversible diffusion (extracellular to periplasm)
   Hexadecanoate (n-C16:0) [extracellular space] → Hexadecanoate (n-C16:0) [periplasm]
   Genes: WP_078758815.1

9. Hexadecenoate transport via facilitated irreversible diffusion (extracellular to periplasm)
   Hexadecenoate (n-C16:1) [extracellular space] → Hexadecenoate (n-C16:1) [periplasm]
   Genes: WP_078758815.1

10. 4-hydroxyphenylacetate transport via diffusion (extracellular to periplasm)
   4-Hydroxyphenylacetate [extracellular space] ⇌ 4-Hydroxyphenylacetate [periplasm]

11. Isobutyrate transport via diffusion (extracellular to periplasm)
   Isobutyrate [extracellular space] ⇌ Isobutyrate [periplasm]
   Genes: WP_078756989.1 or WP_078758168.1

12. KDO(2)-lipid IV A transport via vector (periplasm to extracellular)
   KDO(2)-lipid IV(A) [periplasm] → KDO(2)-lipid IV(A) [extracellular space]

13. Maltotriose transport via diffusion (extracellular to periplasm) irreversible
   Maltotriose [extracellular space] → Maltotriose [periplasm]

14. Octadecanoate transport via facilitated irreversible diffusion (extracellular to periplasm)
   Octadecanoate (n-C18:0) [extracellular space] → Octadecanoate (n-C18:0) [periplasm]
   Genes: WP_078758815.1

15. Octadecenoate (n-C18:1) transport via facilitated irreversible diffusion (extracellular to periplasm)
   Octadecenoate (n-C18:1) [extracellular space] → Octadecenoate (n-C18:1) [periplasm]
   Genes: WP_078758815.1

16. Salmochelin S4 Fe III transport via ton system extracellular
   H+ [periplasm] + Salmochelin-S4-Fe-III [extracellular space] → H+ [cytosol] + Salmochelin-S4-Fe-III [periplasm]
   Genes: (WP_078757751.1 and WP_078758027.1 and WP_078758421.1 and WP_078759058.1) or (WP_078758027.1 and WP_078758421.1 and WP_078758432.1 and WP_078759058.1) or (WP_078758027.1 and WP_078758421.1 and WP_078758794.1 and WP_078759058.1) or (WP_078758028.1 and WP_078758421.1 and WP_078758794.1 and WP_078759058.1)

17. Toluene  outer membrane porin transport
   Toluene [extracellular space] ⇌ Toluene [periplasm]
   Genes: WP_078756989.1 or WP_078758168.1

18. Tetradecanoate transport via facilitated irreversible diffusion (extracellular to periplasm)
   Tetradecanoate (n-C14:0) [extracellular space] → Tetradecanoate (n-C14:0) [periplasm]
   Genes: WP_078758815.1

19. Tetradecenoate transport via facilitated irreversible diffusion (extracellular to periplasm)
   Tetradecenoate (n-C14:1) [extracellular space] → Tetradecenoate (n-C14:1) [periplasm]
   Genes: WP_078758815.1

20. Novobiocin transport via diffusion (extracellular to periplasm)
   Novobiocin [extracellular space] ⇌ Novobiocin [periplasm]
   Genes: none (spontaneous)

21. Novobiocin transport via TolC system
   H+ [periplasm] + Novobiocin [periplasm] → H+ [cytosol] + Novobiocin [extracellular space]
   Genes: (WP_078756743.1 and WP_078756859.1 and WP_078758205.1) or (WP_078756858.1 and WP_078756859.1 and WP_078758205.1)

22. Rifampin transport via diffusion (extracellular to periplasm)
   Rifampin [extracellular space] ⇌ Rifampin [periplasm]
   Genes: none (spontaneous)

23. Rifampin transport via TolC system
   H+ [periplasm] + Rifampin [periplasm] → H+ [cytosol] + Rifampin [extracellular space]
   Genes: (WP_078756743.1 and WP_078756859.1 and WP_078758205.1) or (WP_078756858.1 and WP_078756859.1 and WP_078758205.1)

Genes: WP_078756989.1, WP_078758168.1, WP_078758815.1, WP_078758015.1, WP_078758027.1, WP_078758421.1, WP_078758432.1, WP_078759058.1, WP_078758028.1, WP_078758693.1, WP_078756743.1, WP_078756859.1, WP_078758205.1, WP_078756858.1, WP_078757751.1, WP_078758794.1

Subsystem: Transport, Outer Membrane